A KEGG organism pathway
Organism: Drechmeria coniospora (Eukaryotes > Fungi > Ascomycetes > Sordariomycetes)
Projected from a reference pathway through KEGG orthologs, so not all of it need apply to this organism.

Interactions and regulation (reference wiring, genes placed by orthology):
  DCS_01485 inhibits DCS_05159 and DCS_01210 by phosphorylation.
  DCS_03915 inhibits DCS_05159 and DCS_01210 by ubiquitination.
  DCS_00312 inhibits DCS_07805.
  DCS_07805 activates the complex of DCS_07000 + DCS_04002/DCS_04827 and DCS_02774.
  DCS_00207 binds DCS_07805, the complex of DCS_07000 + DCS_04002/DCS_04827 and DCS_06236.
  DCS_06236 activates DCS_07805.
  DCS_07000 activates DCS_02937 by phosphorylation.
  DCS_02937 activates DCS_01827 by phosphorylation.
  DCS_01827 activates DCS_01885 by phosphorylation.
  DCS_01885 activates DCS_02774 and DCS_01180 by phosphorylation.
  DCS_01180 binds DCS_01052.
  DCS_03635 binds DCS_02937.
  DCS_08116 inhibits DCS_01885 by dephosphorylation.
  DCS_04803 inhibits DCS_01885 by dephosphorylation.
  The complex of DCS_01248 + DCS_03638 activates the complex of DCS_07000 + DCS_04002/DCS_04827.
  DCS_06523 activates DCS_00262 by phosphorylation.
  DCS_08116 inhibits DCS_01658 by dephosphorylation.
  DCS_01658 activates DCS_06318 by phosphorylation.
  DCS_01658 activates DCS_01158 and DCS_03066.
  DCS_01658 indirectly inhibits DCS_05574.
  DCS_05574 activates the complex of DCS_07107 + DCS_07959 by dephosphorylation.
  DCS_01158 induces expression of DCS_03672.
  DCS_06318 induces expression of DCS_03672.
  DCS_04803 inhibits DCS_01658 by dephosphorylation.
  DCS_04197 activates DCS_01807.
  DCS_01807 activates DCS_05418/DCS_08179.
  DCS_05418/DCS_08179 activates DCS_00262 and DCS_02774.
  DCS_02573 inhibits DCS_05418/DCS_08179.
  DCS_01165 activates DCS_01658 by phosphorylation.
  DCS_03066 induces expression of DCS_03672.
  DCS_02085 activates DCS_07805.
  DCS_02085 binds DCS_02937, DCS_03635 and DCS_04905.
  DCS_07805 activates the complex of DCS_04002/DCS_04827 + DCS_07000.
  DCS_07805 binds DCS_03635.
  The complex of DCS_04002/DCS_04827 + DCS_07000 activates DCS_02937 by phosphorylation.
  DCS_02937 activates DCS_04905 by phosphorylation.
  DCS_04905 activates DCS_01579/DCS_08098 by phosphorylation.
  DCS_01579/DCS_08098 inhibits DCS_01532 and DCS_07278 by phosphorylation.
  DCS_01532 activates the complex of DCS_07686 + DCS_03046.
  DCS_07278 inhibits DCS_01628.
  DCS_01628 inhibits the complex of DCS_07107 + DCS_07959 by phosphorylation.
  DCS_01559 binds DCS_03635.
  DCS_04422 activates DCS_05436 by phosphorylation.
  DCS_05436 inhibits DCS_03993 by phosphorylation.
  DCS_03993 activates DCS_03906 by phosphorylation.
  DCS_03906 activates DCS_04905 by phosphorylation.
  DCS_03646 inhibits DCS_01579/DCS_08098 by dephosphorylation.
  DCS_08116 inhibits DCS_01579/DCS_08098 by dephosphorylation.
  DCS_02085 activates DCS_06236.
  DCS_07805 activates DCS_07000 and DCS_05262/DCS_07356.
  DCS_05262/DCS_07356 activates DCS_07000.
  DCS_03635 activates DCS_02937.
  DCS_01559 activates DCS_03635.
  DCS_01180 binds DCS_06633.

Genes:
  DCS_05159 (63717802): (RefSeq) hypothetical protein [K11213]
  DCS_01210 (63713853): (RefSeq) pheromone receptor [K04627]
  DCS_01485 (63714128): (RefSeq) hypothetical protein [K02218; EC 2.7.11.1]
  DCS_03915 (63716558): (RefSeq) putative E3 ubiquitin-protein ligase hulA [K10591; EC 2.3.2.26]
  DCS_03638 (63716281): (RefSeq) G protein beta subunit [K04536]
  DCS_01248 (63713891): (RefSeq) G protein gamma subunit [K07973]
  DCS_00354 (63712997): (RefSeq) regulator of G protein signaling pathway [K19838]
  DCS_06236 (63718879): (RefSeq) hypothetical protein [K11236]
  DCS_07805 (63720448): (RefSeq) Cell division control protein 42 [K04393]
  DCS_00312 (63712955): (RefSeq) RhoGAP domain-containing protein [K19839]
  DCS_00207 (63712850): (RefSeq) polarity protein BemA [K11237]
  DCS_07000 (63719643): (RefSeq) ste20-like protein [K04409; EC 2.7.11.1]
  DCS_04002 (63716645): (RefSeq) p21 activated kinase-like protein [K19833; EC 2.7.11.1]
  DCS_04827 (63717470): (RefSeq) hypothetical protein [K19833; EC 2.7.11.1]
  DCS_02774 (63715417): (RefSeq) Rho GTPase effector BNI1 [K11238]
  DCS_02937 (63715580): (RefSeq) MAP kinase kinase kinase Ste11 [K11228; EC 2.7.11.25]
  DCS_03635 (63716278): (RefSeq) hypothetical protein [K19841]
  DCS_01827 (63714470): (RefSeq) MAP kinase kinase EMK1 [K11226; EC 2.7.12.2]
  DCS_01885 (63714528): (RefSeq) mitogen activated protein kinase [K04371; EC 2.7.11.24]
  DCS_08116 (63720759): (RefSeq) hypothetical protein [K19806; EC 3.1.3.48]
  DCS_04803 (63717446): (RefSeq) protein-tyrosine phosphatase [K11240; EC 3.1.3.48]
  DCS_01180 (63713823): (RefSeq) transcription factor Fst12 [K11215]
  DCS_01052 (63713695): (RefSeq) MADS box protein [K12412]
  DCS_07107 (63719750): (RefSeq) Cell division control protein 2 [K04563; EC 2.7.11.22]
  DCS_04197 (63716840): (RefSeq) WSC domain containing protein [K11244]
  DCS_01807 (63714450): (RefSeq) Rho guanyl nucleotide exchange factor [K19842]
  DCS_07435 (63720078): (RefSeq) phosphatidylinositol 3-kinase 3 [K00888; EC 2.7.1.67]
  DCS_01895 (63714538): (RefSeq) phosphatidylinositol-4-phosphate 5-kinase its3 [K00889; EC 2.7.1.68]
  DCS_05418 (63718061): (RefSeq) putative GTPase Rho [K04513]
  DCS_08179 (63720822): (RefSeq) hypothetical protein [K04513]
  DCS_02573 (63715216): (RefSeq) GPI biosynthesis protein Pig-F [K19845]
  DCS_00262 (63712905): (RefSeq) protein kinase C [K02677; EC 2.7.11.13]
  DCS_06523 (63719166): (RefSeq) Serine/threonine-protein kinase domain protein [K06276; EC 2.7.11.1]
  DCS_01165 (63713808): (RefSeq) putative MAP kinase kinase [K08294; EC 2.7.12.2]
  DCS_01658 (63714301): (RefSeq) putative MAP kinase [K04464; EC 2.7.11.24]
  DCS_06318 (63718961): (RefSeq) srf-type transcription factor [K09265]
  DCS_03672 (63716315): (RefSeq) beta-1,3-glucan synthase catalytic subunit [K00706; EC 2.4.1.34]
  DCS_01158 (63713801): (RefSeq) hypothetical protein [K15174]
  DCS_03066 (63715709): (RefSeq) Swi6 [K06648]
  DCS_05574 (63718217): (RefSeq) hypothetical protein [K02555; EC 3.1.3.48]
  DCS_07959 (63720602): (RefSeq) Cyclin B, G2/mitotic-specific [K23469]
  DCS_02085 (63714728): (RefSeq) osmosensor protein [K11246]
  DCS_01559 (63714202): (RefSeq) putative OPY2 protein [K19850]
  DCS_04422 (63717065): (RefSeq) histidine kinase [K11231; EC 2.7.13.3]
  DCS_05436 (63718079): (RefSeq) putative histidine phosphotransferase HPT1p [K11232]
  DCS_03993 (63716636): (RefSeq) response regulator receiver domain-containing protein [K11233]
  DCS_03906 (63716549): (RefSeq) MAP kinase kinase kinase Czk3 [K11230; EC 2.7.11.25]
  DCS_04905 (63717548): (RefSeq) hypothetical protein [K11227; EC 2.7.12.2]
  DCS_01579 (63714222): (RefSeq) Mitogen-activated protein kinase HOG1 [K04441; EC 2.7.11.24]
  DCS_08098 (63720741): (RefSeq) hypothetical protein [K04441; EC 2.7.11.24]
  DCS_03646 (63716289): (RefSeq) protein phosphatase 2C [K19704; EC 3.1.3.16]
  DCS_00175 (63712818): (RefSeq) Glycerol-3-phosphate dehydrogenase [K00006; EC 1.1.1.8]
  DCS_01156 (63713799): (RefSeq) catalase [K03781; EC 1.11.1.6]
  DCS_01532 (63714175): (RefSeq) bZIP transcription factor [K09051]
  DCS_07686 (63720329): (RefSeq) hypothetical protein [K06665]
  DCS_03046 (63715689): (RefSeq) hypothetical protein [K06666]
  DCS_07278 (63719921): (RefSeq) putative SHK1 kinase-binding protein [K02516; EC 2.1.1.320]
  DCS_01628 (63714271): (RefSeq) hypothetical protein [K03114; EC 2.7.11.1]
  DCS_05262 (63717905): (RefSeq) TH14-3-3 [K06630]
  DCS_07356 (63719999): (RefSeq) 14-3-3 protein [K06630]
  DCS_06633 (63719276): (RefSeq) hypothetical protein [K09448]

Name of this pathway: MAPK signaling pathway - yeast - Drechmeria coniospora
KEGG pathway dcon04011
Class: Environmental Information Processing > Signal transduction

The S. cerevisiae genome encodes multiple MAP kinase orthologs. One (Fus3) mediates cellular response to peptide pheromones. Another (Kss1) permits adjustment to nutrient limiting conditions. A third (Hog1) is necessary for survival under hyperosmotic conditions. A fourth (Slt2/Mpk1) is required for repair of injuries to the cell wall. As in mammalian cells, these pathways consist of a conserved module in which three kinases phosphorylate each other in sequence. The MAPK is phosphorylated by the MAPK/ERK kinase (MAPKK/MEK), which is itself phosphorylated by a MEK kinase (MAPKKK/MEKK).
